A KEGG organism pathway
Organism: Roseovarius mucosus (Prokaryotes > Bacteria > Alphaproteobacteria > Roseovarius)
Derived from the reference map by orthology, which does not show that the pathway is active here.
Only part of this genome's gene assignments is listed here.

Genes:
ribA (ROSMUCSMR3_00644): GTP cyclohydrolase-2 [K01497; EC 3.5.4.25]
aroH (ROSMUCSMR3_00132): 3-deoxy-7-phosphoheptulonate synthase [K01626; EC 2.5.1.54]
trpE (ROSMUCSMR3_03837): anthranilate synthase component I [K01657; EC 4.1.3.27]
trpG (ROSMUCSMR3_03831): anthranilate synthase component II [K01658; EC 4.1.3.27]
ROSMUCSMR3_02767: long-chain-fatty-acid---CoA ligase [K01897; EC 6.2.1.3]
lptB (ROSMUCSMR3_00024): lipopolysaccharide export system ATP-binding protein LptB [K01995]
lptB (ROSMUCSMR3_00454): lipopolysaccharide export system ATP-binding protein LptB [K01995]
lptB (ROSMUCSMR3_01636): lipopolysaccharide export system ATP-binding protein LptB [K01995]
lptB (ROSMUCSMR3_01807): lipopolysaccharide export system ATP-binding protein LptB [K01995]
livF (ROSMUCSMR3_02127): high-affinity branched-chain amino acid transport ATP-binding protein LivF [K01995, K01996, K01998]
cysA (ROSMUCSMR3_02768): sulfate/thiosulfate import ATP-binding protein CysA [K01995]
lptB (ROSMUCSMR3_03732): lipopolysaccharide export system ATP-binding protein LptB [K01995]
lptB (ROSMUCSMR3_03796): lipopolysaccharide export system ATP-binding protein LptB [K01995]
livF (ROSMUCSMR3_00025): high-affinity branched-chain amino acid transport ATP-binding protein LivF [K01996]
livF (ROSMUCSMR3_00453): high-affinity branched-chain amino acid transport ATP-binding protein LivF [K01996]
livF (ROSMUCSMR3_01635): high-affinity branched-chain amino acid transport ATP-binding protein LivF [K01996]
livF (ROSMUCSMR3_01808): high-affinity branched-chain amino acid transport ATP-binding protein LivF [K01996]
livF (ROSMUCSMR3_02774): high-affinity branched-chain amino acid transport ATP-binding protein LivF [K01996]
livF (ROSMUCSMR3_03731): high-affinity branched-chain amino acid transport ATP-binding protein LivF [K01996]
livF (ROSMUCSMR3_03795): high-affinity branched-chain amino acid transport ATP-binding protein LivF [K01996]
livH (ROSMUCSMR3_00022): high-affinity branched-chain amino acid transport system permease protein LivH [K01997]
livH (ROSMUCSMR3_00452): high-affinity branched-chain amino acid transport system permease protein LivH [K01997]
livH (ROSMUCSMR3_01638): high-affinity branched-chain amino acid transport system permease protein LivH [K01997]
livH (ROSMUCSMR3_01805): high-affinity branched-chain amino acid transport system permease protein LivH [K01997]
livH (ROSMUCSMR3_02128): high-affinity branched-chain amino acid transport system permease protein LivH [K01997]
livH (ROSMUCSMR3_02770): high-affinity branched-chain amino acid transport system permease protein LivH [K01997]
livH (ROSMUCSMR3_03734): high-affinity branched-chain amino acid transport system permease protein LivH [K01997]
livH (ROSMUCSMR3_03798): high-affinity branched-chain amino acid transport system permease protein LivH [K01997]
ROSMUCSMR3_00023: branched-chain amino acid transport system permease protein [K01998]
ROSMUCSMR3_00451: branched-chain amino acid transport system permease protein [K01998]
ROSMUCSMR3_01637: branched-chain amino acid transport system permease protein [K01998]
ROSMUCSMR3_01806: branched-chain amino acid transport system permease protein [K01998]
ROSMUCSMR3_02772: branched-chain amino acid transport system permease protein [K01998]
ROSMUCSMR3_03733: branched-chain amino acid transport system permease protein [K01998]
ROSMUCSMR3_03797: branched-chain amino acid transport system permease protein [K01998]
ROSMUCSMR3_00019: branched-chain amino acid transport system substrate-binding protein [K01999]
braC (ROSMUCSMR3_00021): leucine-, isoleucine-, valine-, threonine-, and alanine-binding protein [K01999]
ROSMUCSMR3_00455: branched-chain amino acid transport system substrate-binding protein [K01999]
braC (ROSMUCSMR3_00671): leucine-, isoleucine-, valine-, threonine-, and alanine-binding protein [K01999]
amiC (ROSMUCSMR3_01160): aliphatic amidase expression-regulating protein [K01999]
amiC (ROSMUCSMR3_01519): aliphatic amidase expression-regulating protein [K01999]
ROSMUCSMR3_01639: branched-chain amino acid transport system substrate-binding protein [K01999]
amiC (ROSMUCSMR3_01803): aliphatic amidase expression-regulating protein [K01999]
ROSMUCSMR3_02129: branched-chain amino acid transport system substrate-binding protein [K01999]
ROSMUCSMR3_02773: branched-chain amino acid transport system substrate-binding protein [K01999]
ROSMUCSMR3_03735: branched-chain amino acid transport system substrate-binding protein [K01999]
gsiA (ROSMUCSMR3_03364): glutathione import ATP-binding protein GsiA [K02031]
hbpA (ROSMUCSMR3_03458): heme-binding protein A [K02035]
ydcV (ROSMUCSMR3_01543): inner membrane ABC transporter permease protein YdcV [K02053]
potD (ROSMUCSMR3_01540): spermidine/putrescine-binding periplasmic protein [K02055]
secB (ROSMUCSMR3_02060): preprotein translocase subunit SecB [K03071]
ROSMUCSMR3_03784: preprotein translocase subunit SecE [K03073]
secG (ROSMUCSMR3_00202): preprotein translocase subunit SecG [K03075]
ffh (ROSMUCSMR3_02327): signal recognition particle subunit SRP54 [K03106; EC 3.6.5.4]
ftsY (ROSMUCSMR3_03672): fused signal recognition particle receptor [K03110]
yidC (ROSMUCSMR3_01829): YidC/Oxa1 family membrane protein insertase [K03217]
hfq (ROSMUCSMR3_00506): host factor-I protein [K03666]
zur (ROSMUCSMR3_03614): Fur family transcriptional regulator, zinc uptake regulator [K09823]
ydcZ (ROSMUCSMR3_00163): bacterial/archaeal transporter family-2 protein [K09936]
ribD (ROSMUCSMR3_01097): diaminohydroxyphosphoribosylaminopyrimidine deaminase / 5-amino-6-(5-phosphoribosylamino)uracil reductase [K11752; EC 3.5.4.26, 1.1.1.193]
esaR (ROSMUCSMR3_03434): LuxR family transcriptional regulator, quorum-sensing system regulator BjaR1 [K18098]
ROSMUCSMR3_00923: bacterial Ig-like domain (group 3) [K20276]

The pathway described above: Quorum sensing - Roseovarius mucosus
KEGG pathway rmm02024
Class: Cellular Processes > Cellular community - prokaryotes

Quorum sensing (QS) is a regulatory system that allows bacteria to share information about cell density and adjust gene expression accordingly. All QS bacteria produce and release chemical signal molecules called autoinducers (AIs) that increase in concentration as a function of cell density. The most commonly studied AIs belong to one of the following three categories: acylated homoserine lactones, also referred to as AI-1, used by Gram-negative bacteria; peptide signals, used by Gram-positive bacteria; and AI-2, used by both Gram-negative and Gram-positive bacteria. QS can be divided into at least 4 steps: production of AIs by the bacterial cell; release of AIs, either actively or passively, into the surrounding environment; recognition of AIs by specific receptors; and leading to changes in gene regulation once they exceed a threshold concentration. The processes controlled by QS include virulence, competence, conjugation, antibiotic production, motility, sporulation, and biofilm formation.
